Protein modification > phosphorylation > TKL protein kinase superfamily > LRR-VIII protein kinase families
Eucalyptus grandis, MapMan bin assignment (PLAZA 5.0)

Identifier: 18.4.1.8
Parent bin: Protein modification > phosphorylation > TKL protein kinase superfamily
Child terms with annotated genes: Protein modification > phosphorylation > TKL protein kinase superfamily > LRR-VIII protein kinase families > protein kinase (LRR-VIII-1) (17); Protein modification > phosphorylation > TKL protein kinase superfamily > LRR-VIII protein kinase families > protein kinase (LRR-VIII-2) (60)

Protein modification > phosphorylation > TKL protein kinase superfamily > LRR-VIII protein kinase families > protein kinase (LRR-VIII-1) (17):
- LOC104433480 (probable leucine-rich repeat receptor-like protein kinase At5g49770)
- LOC104433485 (probable leucine-rich repeat receptor-like protein kinase At5g49770)
- LOC104427329 (probable leucine-rich repeat receptor-like protein kinase At5g49770)
- LOC104422339 (probable LRR receptor-like serine/threonine-protein kinase At1g06840)
- LOC104452436 (probable leucine-rich repeat receptor-like protein kinase At5g49770)
- Eucgr.G00041
- LOC104433495 (probable leucine-rich repeat receptor-like protein kinase At5g49770)
- LOC104454310 (probable leucine-rich repeat receptor-like protein kinase At5g49770)
- LOC104452437 (probable leucine-rich repeat receptor-like protein kinase At5g49770)
- Eucgr.G00038
- LOC104452433 (probable leucine-rich repeat receptor-like protein kinase At5g49770)
- LOC104432933 (probable LRR receptor-like serine/threonine-protein kinase At1g06840)
- LOC104452438 (probable leucine-rich repeat receptor-like protein kinase At5g49770)
- LOC104433452 (probable leucine-rich repeat receptor-like protein kinase At5g49770)
- LOC104432946 (probable LRR receptor-like serine/threonine-protein kinase At1g06840)
- LOC104433467 (probable leucine-rich repeat receptor-like protein kinase At5g49770)
- LOC104432910 (probable LRR receptor-like serine/threonine-protein kinase At1g06840)

Protein modification > phosphorylation > TKL protein kinase superfamily > LRR-VIII protein kinase families > protein kinase (LRR-VIII-2) (60):
LOC104425451, LOC104445062, Eucgr.K01762, Eucgr.K02000, LOC104447598, LOC104448576, Eucgr.L01594, Eucgr.F01332, Eucgr.G01055, Eucgr.F01353, Eucgr.K01743, Eucgr.K01759, Eucgr.F04430, LOC104451012, LOC104450815, LOC104440859, LOC104441547, LOC104451591, Eucgr.K01987, LOC104452390, Eucgr.F01359, LOC104434558, Eucgr.B00894, LOC104448577, LOC104427581,
LOC104451553, LOC104451009, Eucgr.F01362, Eucgr.K01781, LOC104452300, Eucgr.F01312, Eucgr.B00960, Eucgr.L01787, LOC104451556, Eucgr.F04180, LOC104451008, LOC104448601, LOC104445059, LOC104430812, Eucgr.E02844, LOC104445058, Eucgr.L02548, LOC104434575, Eucgr.F04434, Eucgr.F01343, LOC104451011, LOC104440860, Eucgr.D00419, LOC104445060, Eucgr.L01382,
LOC104434812, Eucgr.F01357, Eucgr.F01360, LOC104451555, Eucgr.F01346, Eucgr.K01793, LOC104434155, Eucgr.F01313, Eucgr.F04301, LOC104448580
